Organism: Sphingomonas lacunae. Proteins placed by automatic annotation (unreviewed entries).

Sub-pathway: sulfite from sulfate
Step 1 of 3: sulfate adenylyltransferase (EC 2.7.7.4); adenylyl-sulfate kinase (EC 2.7.1.25). Genes: cysN (GV829_09110, A0A6M4AWA8)
  sulfate + ATP + H(+) = adenosine 5'-phosphosulfate + diphosphate [RHEA:18133]
  adenosine 5'-phosphosulfate + ATP = 3'-phosphoadenylyl sulfate + ADP + H(+) [RHEA:24152]

Pathway: hydrogen sulfide biosynthesis (sulfur metabolism) in Sphingomonas lacunae.
